Organism: Zea mays
Source: PlantRegMap (part 1 of 5)
Method: promoter scan with the factor's binding motif, no further support

Genes with the motif in their promoter (8226):
GRMZM2G064775, GRMZM2G470513, GRMZM5G840265, AC209016.3_FG010, GRMZM2G088443, GRMZM5G818983, GRMZM2G034342, GRMZM2G419473, GRMZM2G316371, GRMZM2G351941, GRMZM2G516421, GRMZM2G070943, AC218998.2_FG001, AC203363.3_FG007, GRMZM2G063733, GRMZM2G035517, GRMZM2G045287, GRMZM2G055420, GRMZM2G118702, GRMZM2G467159, GRMZM2G006806, AC191708.3_FG001, GRMZM2G133698, GRMZM2G150521, GRMZM2G335111,
GRMZM2G017586, GRMZM2G093038, GRMZM2G383402, GRMZM2G018148, GRMZM2G378852, GRMZM2G089361, GRMZM2G440459, GRMZM2G505732, GRMZM2G090779, GRMZM2G173863, GRMZM2G083635, GRMZM2G022095, GRMZM2G369130, GRMZM2G134066, GRMZM2G093554, GRMZM2G069525, GRMZM2G020996, GRMZM2G702806, GRMZM2G703832, AC234171.1_FG001, GRMZM2G146697, MIR166h, GRMZM2G089056, GRMZM5G800669, GRMZM2G095511,
GRMZM5G802679, GRMZM2G135175, MIR156b, GRMZM2G469994, GRMZM2G036905, GRMZM2G167860, GRMZM2G009792, GRMZM2G146679, GRMZM2G050137, GRMZM2G180471, GRMZM2G076597, GRMZM2G364208, AC226235.2_FG003, GRMZM2G119426, GRMZM2G390009, GRMZM2G137584, GRMZM2G043500, AC216353.2_FG005, GRMZM2G126507, GRMZM5G882080, GRMZM2G134183, GRMZM2G173597, GRMZM5G859444, GRMZM2G036567, GRMZM2G142109,
GRMZM5G821637, GRMZM2G324991, GRMZM2G164467, GRMZM2G009715, AC214640.3_FG003, GRMZM2G096693, GRMZM5G856095, GRMZM2G360615, GRMZM2G092327, GRMZM2G050774, GRMZM2G116714, GRMZM2G110567, GRMZM2G098890, GRMZM2G017847, GRMZM2G070881, GRMZM2G028608, GRMZM2G333833, GRMZM2G050994, GRMZM2G412611, GRMZM2G146358, GRMZM5G821869, GRMZM2G075074, GRMZM2G165998, GRMZM2G142030, GRMZM2G135782,
GRMZM2G416817, GRMZM2G100898, GRMZM2G103771, GRMZM2G703156, GRMZM2G070723, GRMZM2G176881, GRMZM2G028980, GRMZM2G337633, GRMZM2G163888, GRMZM2G157817, GRMZM2G000435, AC187899.3_FG002, GRMZM2G138698, GRMZM2G095757, GRMZM2G122607, GRMZM5G877647, GRMZM2G041694, GRMZM2G046743, GRMZM2G090480, GRMZM2G106468, GRMZM2G143258, GRMZM2G010649, GRMZM5G855304, GRMZM2G108251, GRMZM2G011006,
GRMZM2G127853, GRMZM2G067654, GRMZM2G088212, GRMZM2G080409, GRMZM2G152175, GRMZM5G812228, GRMZM2G420334, GRMZM2G054548, GRMZM2G113815, GRMZM2G355600, GRMZM2G149182, GRMZM2G052699, GRMZM2G097081, GRMZM2G366532, AC177850.2_FG003, GRMZM2G501652, GRMZM2G158175, GRMZM2G037617, GRMZM2G146177, GRMZM2G106810, GRMZM2G132866, GRMZM2G354867, GRMZM2G102786, GRMZM2G079050, GRMZM2G004301,
GRMZM2G416541, GRMZM2G022984, GRMZM2G083972, GRMZM2G050309, GRMZM2G014979, GRMZM2G388018, GRMZM2G037485, GRMZM2G163200, GRMZM2G413315, GRMZM2G025726, GRMZM2G090568, GRMZM2G047479, GRMZM2G003937, GRMZM2G047968, GRMZM5G833366, GRMZM2G076593, GRMZM2G092112, GRMZM2G028039, GRMZM2G114861, GRMZM2G066755, GRMZM2G300784, GRMZM2G147774, GRMZM2G071475, AC205395.3_FG003, GRMZM2G060918,
GRMZM2G366142, GRMZM2G131389, GRMZM2G043489, GRMZM2G013115, AC205608.4_FG004, GRMZM2G060284, GRMZM2G033694, GRMZM2G554653, AC191650.3_FG003, AC211164.5_FG003, GRMZM2G006526, GRMZM2G319786, GRMZM2G124434, GRMZM2G115660, GRMZM2G036288, GRMZM2G087364, GRMZM5G881950, GRMZM2G333875, GRMZM2G102161, GRMZM5G831474, GRMZM2G029519, GRMZM2G009387, AC196974.3_FG008, GRMZM2G092120, GRMZM5G849132,
GRMZM5G845175, GRMZM2G394973, AC195174.2_FG007, MIR164d, GRMZM2G459370, GRMZM2G377780, GRMZM2G077279, GRMZM2G095562, GRMZM2G022266, GRMZM2G040843, GRMZM2G173280, GRMZM2G064250, GRMZM2G157456, GRMZM5G816386, GRMZM2G116634, GRMZM2G009413, GRMZM2G038494, GRMZM2G030598, GRMZM2G023028, AC207546.3_FG004, GRMZM2G063244, GRMZM2G060322, GRMZM2G700446, GRMZM5G896294, GRMZM2G079956,
GRMZM2G052268, GRMZM2G084498, GRMZM2G300944, GRMZM5G805609, GRMZM2G002034, GRMZM2G049484, GRMZM2G033644, GRMZM2G153217, GRMZM2G089400, GRMZM5G829738, GRMZM5G800112, GRMZM2G390385, GRMZM2G169182, GRMZM2G045660, GRMZM2G337229, GRMZM2G402137, GRMZM2G137954, GRMZM2G428035, GRMZM2G068967, GRMZM2G327295, GRMZM2G176173, GRMZM2G132340, GRMZM2G028914, GRMZM2G068244, GRMZM5G816314,
GRMZM2G096596, GRMZM2G143703, GRMZM2G002199, GRMZM2G024808, GRMZM2G173612, GRMZM2G052336, GRMZM2G161728, GRMZM2G150532, GRMZM2G001114, GRMZM2G126734, GRMZM2G155849, GRMZM2G112488, GRMZM2G022213, GRMZM2G169405, GRMZM2G163081, GRMZM2G115047, GRMZM2G026301, GRMZM2G089743, GRMZM2G090744, GRMZM2G005170, GRMZM2G055652, AC205362.4_FG002, GRMZM2G104468, GRMZM2G019986, GRMZM2G309327,
GRMZM2G093789, GRMZM5G890636, GRMZM2G442791, GRMZM2G062632, GRMZM2G579957, GRMZM2G145473, GRMZM5G830365, AC187903.3_FG004, GRMZM2G703826, GRMZM2G004908, GRMZM2G057576, GRMZM2G044733, GRMZM2G323925, GRMZM2G475882, GRMZM2G038512, GRMZM2G416404, GRMZM2G062396, GRMZM2G410963, GRMZM2G306024, GRMZM2G153706, GRMZM2G101390, GRMZM2G050485, GRMZM2G002124, GRMZM2G085885, GRMZM2G146677,
GRMZM2G172774, GRMZM2G130897, GRMZM2G365134, GRMZM2G168917, GRMZM2G465598, AC209755.3_FG001, GRMZM2G145396, GRMZM2G420870, GRMZM2G476685, GRMZM5G851207, GRMZM2G097122, GRMZM2G388595, ra1, GRMZM2G701981, GRMZM2G058872, GRMZM2G164098, GRMZM2G372870, GRMZM2G304809, AC190565.2_FG003, GRMZM2G464401, GRMZM2G065868, GRMZM2G049691, GRMZM2G062416, GRMZM2G094273, GRMZM2G356579,
GRMZM5G869246, GRMZM2G423567, GRMZM2G057509, GRMZM2G701367, GRMZM2G160174, GRMZM2G139073, GRMZM2G337905, GRMZM5G881253, GRMZM2G151521, GRMZM2G406600, AC212394.4_FG006, GRMZM5G877788, GRMZM2G052671, GRMZM2G449257, GRMZM2G054393, GRMZM2G057265, AC233855.1_FG003, GRMZM2G091811, GRMZM2G336087, GRMZM2G127080, GRMZM2G074017, GRMZM5G856200, AC211910.4_FG005, GRMZM5G889467, GRMZM2G060611,
GRMZM2G072238, GRMZM2G386817, GRMZM5G842214, GRMZM2G087495, GRMZM2G009892, GRMZM2G115909, GRMZM2G090269, GRMZM2G160325, GRMZM2G131708, GRMZM2G535623, GRMZM2G102421, GRMZM2G100462, GRMZM2G046609, GRMZM2G053839, GRMZM2G381441, GRMZM2G378452, GRMZM2G165638, GRMZM2G128171, GRMZM5G848182, GRMZM2G052499, GRMZM2G181546, GRMZM2G461825, GRMZM2G000959, GRMZM2G147885, GRMZM5G874270,
GRMZM2G340286, GRMZM2G007590, GRMZM2G124070, GRMZM2G004511, GRMZM2G170499, GRMZM2G414252, GRMZM2G108865, GRMZM2G076437, AC234522.1_FG005, GRMZM2G305400, GRMZM2G130943, GRMZM2G454928, GRMZM5G879586, GRMZM2G022014, GRMZM2G102795, GRMZM2G054517, GRMZM2G091362, GRMZM2G378515, GRMZM2G469162, GRMZM2G575445, GRMZM2G700573, GRMZM2G542497, GRMZM2G094500, GRMZM2G111451, GRMZM2G487322,
GRMZM2G039797, GRMZM2G022403, AC204659.3_FG005, GRMZM2G075502, GRMZM2G077535, GRMZM2G017324, GRMZM2G348959, AC209208.3_FG002, GRMZM2G377199, GRMZM2G112244, GRMZM2G006985, GRMZM2G167886, GRMZM2G463267, GRMZM5G833066, GRMZM5G832229, GRMZM2G312501, GRMZM2G146673, GRMZM2G405684, GRMZM2G700407, GRMZM2G057567, GRMZM2G327234, GRMZM2G095822, AC233865.1_FG003, GRMZM2G083328, GRMZM2G123094,
GRMZM2G153615, GRMZM5G818812, GRMZM2G069603, AC204868.3_FG004, GRMZM5G866082, GRMZM2G318057, GRMZM2G008497, GRMZM2G135322, GRMZM2G700880, GRMZM2G061629, GRMZM2G150280, MIR160d, GRMZM2G061257, GRMZM2G080650, GRMZM2G023207, GRMZM2G067000, GRMZM2G098438, GRMZM2G412986, GRMZM2G322186, GRMZM2G175952, GRMZM2G353729, AC185305.3_FG003, GRMZM2G318220, GRMZM2G049185, GRMZM2G393014,
GRMZM2G174286, GRMZM2G431030, GRMZM5G831951, GRMZM2G107499, GRMZM2G169593, GRMZM5G891165, GRMZM2G029559, GRMZM2G131912, GRMZM5G811084, GRMZM2G001824, GRMZM2G042855, GRMZM2G178741, GRMZM2G364127, GRMZM2G134454, GRMZM2G148555, GRMZM2G541704, AC203262.3_FG002, GRMZM2G060513, GRMZM2G347315, GRMZM2G339781, GRMZM2G111903, GRMZM2G013461, GRMZM2G096090, GRMZM2G020091, GRMZM2G134248,
GRMZM2G048494, GRMZM2G364369, GRMZM2G145840, GRMZM2G144146, GRMZM2G180625, GRMZM2G360626, GRMZM2G137435, GRMZM2G134415, GRMZM2G327037, GRMZM2G144387, GRMZM2G093119, GRMZM2G096680, GRMZM2G126120, GRMZM2G062576, GRMZM5G857998, GRMZM2G059538, GRMZM5G858599, GRMZM2G082174, GRMZM2G390350, GRMZM2G430623, GRMZM2G160032, GRMZM2G060465, GRMZM2G475952, GRMZM2G170047, GRMZM2G004696,
GRMZM2G127374, GRMZM5G896859, GRMZM2G043294, GRMZM2G367115, GRMZM2G045319, GRMZM2G311165, GRMZM2G700995, GRMZM2G171595, GRMZM2G130449, GRMZM2G438253, GRMZM2G094535, GRMZM5G841268, GRMZM5G829103, GRMZM2G007347, GRMZM2G037209, GRMZM2G362785, GRMZM2G431314, GRMZM2G162278, GRMZM2G411079, GRMZM2G134389, GRMZM2G136032, GRMZM2G045818, GRMZM2G462894, GRMZM2G018786, GRMZM2G008259,
GRMZM2G085892, GRMZM2G079625, GRMZM2G138527, GRMZM2G402239, GRMZM2G137029, GRMZM2G020255, GRMZM5G899149, GRMZM2G087081, GRMZM2G704428, AC209381.3_FG002, GRMZM2G060937, GRMZM2G155123, GRMZM2G404897, GRMZM2G047028, GRMZM2G412524, GRMZM5G854571, GRMZM2G179638, GRMZM5G836378, GRMZM2G002765, GRMZM2G014854, GRMZM2G097059, GRMZM2G116167, GRMZM2G105627, MIR169b, GRMZM5G862016,
GRMZM2G174803, GRMZM2G475984, GRMZM2G061562, GRMZM2G032711, GRMZM2G451756, GRMZM2G116671, AC206223.3_FG006, GRMZM2G152655, GRMZM2G132384, GRMZM2G157156, GRMZM5G862107, GRMZM2G049675, GRMZM2G390358, GRMZM2G385705, GRMZM2G148586, GRMZM2G036908, GRMZM2G015097, GRMZM2G436455, GRMZM2G463462, GRMZM2G009478, GRMZM2G145989, GRMZM2G153292, GRMZM2G303993, AC213050.3_FG002, GRMZM2G004990,
GRMZM2G336557, MIR169h, GRMZM2G310652, GRMZM2G180086, GRMZM5G893284, GRMZM2G118636, GRMZM2G473147, AC195230.2_FG003, GRMZM2G097683, GRMZM2G081585, GRMZM2G016941, GRMZM2G337706, GRMZM2G566400, GRMZM2G051491, GRMZM2G005737, GRMZM2G036286, GRMZM2G114129, AC187843.3_FG006, GRMZM2G343149, GRMZM2G432390, GRMZM2G381691, GRMZM2G177218, GRMZM2G000777, GRMZM2G012601, GRMZM2G098153,
GRMZM5G802854, GRMZM2G154007, GRMZM2G126413, GRMZM2G092261, GRMZM2G163724, GRMZM2G114841, GRMZM2G392076, GRMZM2G035405, GRMZM2G497531, GRMZM5G861900, GRMZM2G134552, AC197054.3_FG002, GRMZM2G018775, GRMZM5G821866, GRMZM2G029107, GRMZM2G579588, GRMZM2G132486, GRMZM2G344857, GRMZM2G081148, GRMZM2G166041, GRMZM2G086202, GRMZM2G117113, GRMZM2G097967, GRMZM2G000801, GRMZM2G056400,
GRMZM2G137286, GRMZM2G173852, GRMZM2G085854, GRMZM2G107688, GRMZM2G119678, GRMZM2G008972, AC235541.1_FG002, GRMZM5G896731, GRMZM2G073275, AC233878.1_FG004, GRMZM2G018238, GRMZM5G879178, GRMZM2G447535, GRMZM2G174031, GRMZM2G027737, GRMZM2G060271, GRMZM2G179728, GRMZM2G080586, GRMZM2G085078, RAB2A, GRMZM2G424857, GRMZM2G458095, GRMZM2G113165, GRMZM2G448834, GRMZM2G702918,
GRMZM2G452453, GRMZM2G037781, GRMZM2G437859, GRMZM2G125092, GRMZM2G005311, GRMZM2G165325, GRMZM2G135547, GRMZM2G021530, GRMZM5G836910, GRMZM2G067727, GRMZM6G699895, GRMZM2G024739, GRMZM2G143883, GRMZM2G165817, GRMZM2G044077, GRMZM2G180406, GRMZM2G136831, GRMZM2G390207, GRMZM2G113235, GRMZM2G042084, GRMZM2G084515, GRMZM2G079185, GRMZM2G312274, GRMZM2G040145, AC197903.4_FG001,
GRMZM2G061922, GRMZM2G401874, GRMZM5G836162, GRMZM2G059429, GRMZM2G103430, GRMZM2G022897, GRMZM2G021881, GRMZM2G339943, GRMZM2G099023, GRMZM5G865943, GRMZM2G004157, GRMZM2G057571, GRMZM2G431714, GRMZM2G035314, GRMZM2G052471, MIR399i, GRMZM2G009626, GRMZM2G067555, GRMZM5G840610, GRMZM2G052621, GRMZM2G054621, GRMZM2G039969, AC231409.1_FG001, GRMZM2G108267, GRMZM2G085249,
GRMZM2G106213, GRMZM2G019958, GRMZM2G701286, GRMZM2G043509, GRMZM2G174906, GRMZM2G358381, GRMZM2G104877, GRMZM2G104176, GRMZM2G098279, GRMZM2G097651, GRMZM2G361986, GRMZM2G040209, GRMZM2G361164, GRMZM2G169820, GRMZM2G074567, GRMZM2G002824, GRMZM2G703092, GRMZM2G052078, GRMZM5G878607, GRMZM2G090245, AC191012.2_FG001, GRMZM2G180691, GRMZM2G174784, GRMZM2G075124, GRMZM2G144480,
GRMZM2G312693, GRMZM2G362631, GRMZM2G116990, GRMZM2G172657, GRMZM2G127104, GRMZM2G085402, GRMZM2G158237, GRMZM2G102851, GRMZM2G701594, GRMZM2G114930, GRMZM5G896413, GRMZM2G162154, GRMZM2G413829, GRMZM5G862882, GRMZM2G026560, GRMZM2G341304, AC199005.2_FG003, GRMZM2G025054, GRMZM2G340527, GRMZM2G024389, GRMZM2G012328, GRMZM2G037725, GRMZM2G127619, GRMZM2G090104, GRMZM5G815171,
AC205485.3_FG011, AC226327.2_FG004, GRMZM2G361064, GRMZM2G467123, GRMZM2G143590, GRMZM2G436864, GRMZM2G462750, GRMZM2G129019, GRMZM2G077317, GRMZM2G073814, GRMZM5G824629, GRMZM2G067408, GRMZM2G314769, GRMZM2G523606, GRMZM2G044636, AC233966.1_FG001, GRMZM2G373828, GRMZM2G551565, GRMZM2G164018, GRMZM2G395247, GRMZM2G105933, GRMZM2G098076, GRMZM2G123309, GRMZM2G167766, GRMZM2G125345,
GRMZM2G111201, MIR159b, GRMZM2G068575, GRMZM2G148074, GRMZM2G179354, GRMZM2G455128, GRMZM2G105494, GRMZM2G140041, GRMZM2G320606, GRMZM2G568979, GRMZM2G430729, GRMZM2G141461, AC188745.3_FG001, GRMZM2G028010, GRMZM2G015568, GRMZM2G041231, AC205834.3_FG003, GRMZM2G041899, GRMZM2G168222, GRMZM2G120942, HMT-3, GRMZM2G037615, GRMZM2G117030, GRMZM2G119246, GRMZM2G163749,
GRMZM5G877500, GRMZM2G064467, GRMZM2G114751, GRMZM2G132956, GRMZM5G815358, GRMZM2G109743, GRMZM2G701503, GRMZM2G417125, GRMZM2G478920, GRMZM2G097502, GRMZM2G087228, GRMZM2G017941, GRMZM2G319747, GRMZM2G039254, GRMZM2G353785, GRMZM2G133720, GRMZM2G150485, GRMZM2G307637, GRMZM2G546593, GRMZM2G149665, AC187283.3_FG005, GRMZM2G142345, GRMZM2G017557, GRMZM5G869564, GRMZM2G049790,
GRMZM5G834995, GRMZM2G114523, GRMZM2G124644, GRMZM2G045973, GRMZM2G135236, GRMZM2G171994, GRMZM2G149254, AC212216.4_FG003, AC214445.2_FG002, GRMZM2G171229, GRMZM2G511859, GRMZM2G176056, GRMZM2G093035, GRMZM2G162007, GRMZM2G466532, GRMZM2G027068, GRMZM2G114619, GRMZM2G702229, GRMZM2G162544, GRMZM2G398608, GRMZM2G103055, GRMZM2G032682, GRMZM2G163539, GRMZM2G178486, AC209819.3_FG003,
GRMZM2G483946, GRMZM2G472770, GRMZM2G128057, GRMZM2G003963, GRMZM2G303655, GRMZM2G154460, GRMZM2G325038, GRMZM2G092916, GRMZM2G101042, GRMZM2G447617, GRMZM2G093855, GRMZM2G081188, GRMZM2G147856, GRMZM2G102189, GRMZM2G168332, GRMZM2G387594, GRMZM2G161040, GRMZM2G010944, GRMZM2G017629, GRMZM2G087462, GRMZM2G117940, GRMZM2G111666, GRMZM2G130877, GRMZM2G032276, GRMZM2G375302,
GRMZM5G830457, GRMZM2G119339, GRMZM2G461447, AC232289.2_FG006, AC191360.3_FG004, GRMZM2G065038, AC186656.4_FG004, GRMZM2G117993, GRMZM2G110742, GRMZM2G129092, GRMZM2G044180, GRMZM2G099598, GRMZM5G819222, GRMZM5G838554, GRMZM2G048435, GRMZM2G094581, GRMZM2G411652, GRMZM2G123625, GRMZM2G403964, GRMZM2G394123, GRMZM2G168017, GRMZM2G452744, AC216264.3_FG001, GRMZM2G085921, GRMZM2G148180,
GRMZM2G132794, GRMZM5G854138, GRMZM2G417255, GRMZM2G459642, AC208082.3_FG008, GRMZM2G001297, GRMZM2G049930, GRMZM5G823673, GRMZM2G381744, GRMZM2G019411, GRMZM2G170826, GRMZM2G109753, GRMZM2G144873, GRMZM2G425127, GRMZM2G070744, GRMZM5G881180, GRMZM2G006297, GRMZM2G039094, GRMZM2G319150, GRMZM2G029219, GRMZM2G041050, GRMZM2G039016, GRMZM2G107557, GRMZM5G809298, GRMZM2G147346,
GRMZM2G111441, GRMZM2G004959, GRMZM2G164454, GRMZM2G139874, GRMZM2G004349, GRMZM2G157168, GRMZM2G127717, GRMZM2G150201, GRMZM2G097137, GRMZM2G011136, GRMZM2G428628, GRMZM2G452887, GRMZM2G141185, GRMZM2G145930, GRMZM2G096070, GRMZM2G436007, GRMZM2G124011, GRMZM2G417402, GRMZM2G020100, GRMZM2G002898, GRMZM5G811334, AC197265.3_FG005, GRMZM2G150928, GRMZM2G116517, GRMZM2G156506,
GRMZM2G082131, GRMZM2G175284, GRMZM2G174114, GRMZM2G122740, GRMZM2G133121, GRMZM5G881294, GRMZM2G309495, GRMZM2G013302, GRMZM2G480050, GRMZM2G037286, GRMZM2G090865, GRMZM2G014106, GRMZM2G028258, GRMZM2G171163, GRMZM5G872149, GRMZM2G702564, GRMZM2G086163, GRMZM2G018030, GRMZM2G162098, GRMZM2G052619, GRMZM2G339674, GRMZM2G083572, GRMZM2G447176, GRMZM2G149216, GRMZM2G381453,
GRMZM2G148695, GRMZM2G422419, GRMZM2G159660, GRMZM2G107239, GRMZM2G179349, GRMZM2G052442, GRMZM2G103013, GRMZM2G096806, GRMZM2G110369, GRMZM2G471348, AC184112.4_FG010, GRMZM2G046306, GRMZM2G392116, GRMZM2G704220, GRMZM2G507478, AC213654.3_FG005, GRMZM2G443256, GRMZM2G101333, GRMZM2G131334, GRMZM2G386584, GRMZM5G839976, GRMZM2G093666, GRMZM5G870959, GRMZM2G136971, GRMZM5G800915,
GRMZM2G538922, GRMZM2G129065, GRMZM2G094781, GRMZM2G052875, GRMZM2G419342, GRMZM5G839924, GRMZM2G074404, GRMZM2G034690, GRMZM2G006121, GRMZM2G149265, GRMZM5G838388, GRMZM2G148884, GRMZM2G178681, GRMZM2G386417, GRMZM2G703598, AC212859.3_FG007, GRMZM2G166644, GRMZM2G158293, GRMZM5G869411, GRMZM2G105587, GRMZM2G150260, GRMZM2G117319, GRMZM2G109509, GRMZM5G895383, GRMZM2G079353,
AC234156.1_FG005, GRMZM2G379189, GRMZM2G089248, GRMZM2G158446, GRMZM2G143788, GRMZM2G144648, GRMZM2G179797, GRMZM2G456960, GRMZM2G048883, GRMZM2G148090, GRMZM2G178602, GRMZM2G024827, GRMZM2G000623, GRMZM5G896901, GRMZM2G534113, GRMZM2G085856, GRMZM2G336437, GRMZM2G137502, GRMZM5G810368, GRMZM2G108457, GRMZM2G446946, GRMZM2G113655, GRMZM2G114557, GRMZM2G110908, GRMZM2G175453,
GRMZM2G151216, GRMZM2G171096, GRMZM2G072406, GRMZM2G078382, GRMZM2G428740, GRMZM2G005433, GRMZM5G872150, GRMZM2G028183, GRMZM2G114184, GRMZM2G052509, GRMZM2G369284, GRMZM2G095806, GRMZM2G115895, GRMZM2G056216, GRMZM2G319130, GRMZM2G089713, GRMZM2G021044, GRMZM2G057027, GRMZM2G163610, GRMZM2G156881, GRMZM2G124965, GRMZM5G837621, AC206186.3_FG001, GRMZM2G322328, GRMZM2G029780,
GRMZM2G019956, GRMZM2G318459, GRMZM5G806289, GRMZM2G102242, GRMZM2G022041, GRMZM2G382273, GRMZM2G149145, GRMZM2G040970, GRMZM2G078368, GRMZM2G063473, GRMZM2G157196, GRMZM2G128907, GRMZM2G123365, GRMZM2G056539, GRMZM2G150674, GRMZM2G051151, GRMZM2G169825, GRMZM2G142390, GRMZM5G833635, GRMZM2G320703, GRMZM2G048551, GRMZM2G054130, GRMZM2G001755, GRMZM2G301884, GRMZM2G017474,
GRMZM2G161664, GRMZM2G178236, AC197705.4_FG004, GRMZM2G366150, GRMZM2G119906, GRMZM5G851403, GRMZM2G011878, MIR171n, GRMZM2G493395, GRMZM2G345776, GRMZM5G853513, GRMZM2G443180, GRMZM2G473528, GRMZM5G806742, GRMZM5G872574, GRMZM2G072808, GRMZM2G104384, GRMZM2G467263, GRMZM2G366647, GRMZM2G152287, GRMZM2G149843, AC190572.4_FG001, GRMZM2G158807, GRMZM2G129675, GRMZM2G002656,
GRMZM5G850657, GRMZM2G133613, GRMZM2G109268, GRMZM2G017421, GRMZM2G110932, GRMZM2G052902, AC149818.2_FG009, GRMZM2G448241, GRMZM2G321747, GRMZM2G061016, GRMZM2G058496, GRMZM2G096464, GRMZM2G461590, GRMZM2G157389, GRMZM2G443655, GRMZM2G002548, GRMZM2G316232, GRMZM2G088727, GRMZM5G834286, GRMZM2G077553, AC210976.4_FG017, GRMZM2G157927, AC217358.3_FG007, GRMZM2G016097, GRMZM5G824336,
GRMZM2G328197, GRMZM2G181291, GRMZM2G039792, GRMZM2G006977, GRMZM2G484653, GRMZM2G012126, GRMZM2G044394, GRMZM2G316136, GRMZM2G173428, GRMZM2G308595, GRMZM2G056403, GRMZM2G060296, GRMZM2G061184, AC212769.3_FG004, GRMZM2G473976, GRMZM2G170016, GRMZM2G434557, GRMZM2G173387, GRMZM5G828060, GRMZM2G062453, GRMZM2G157806, AC203571.3_FG007, GRMZM2G162677, GRMZM2G139293, GRMZM2G044773,
GRMZM5G821828, GRMZM2G093603, GRMZM2G309063, GRMZM2G085577, GRMZM2G325606, GRMZM2G080724, GRMZM2G136353, GRMZM2G038677, GRMZM2G063775, GRMZM5G899349, GRMZM2G019874, GRMZM2G142565, GRMZM2G013798, GRMZM2G148624, GRMZM2G031352, GRMZM2G050077, GRMZM2G368388, GRMZM2G432753, GRMZM2G097898, GRMZM2G560444, GRMZM2G096546, GRMZM2G006672, GRMZM2G160838, GRMZM2G341216, GRMZM2G343688,
GRMZM2G701441, GRMZM5G830293, AC208724.3_FG001, GRMZM2G428386, GRMZM2G177386, GRMZM5G846057, GRMZM2G095839, GRMZM2G041350, GRMZM2G159431, GRMZM2G008665, MIR164a, GRMZM2G132095, GRMZM2G028763, MIR396c, GRMZM2G320497, GRMZM2G045820, GRMZM2G704383, GRMZM2G008406, GRMZM2G412793, GRMZM6G591706, GRMZM5G800286, GRMZM2G009045, GRMZM2G700375, GRMZM2G145905, GRMZM2G115981,
GRMZM2G132028, AC194163.3_FG002, GRMZM2G082346, GRMZM2G332560, UGT708A6, GRMZM2G085998, GRMZM2G524061, GRMZM2G069618, GRMZM2G059453, GRMZM2G158140, GRMZM2G104262, GRMZM2G384090, GRMZM2G180539, GRMZM2G041159, AC205417.3_FG003, AC155610.2_FG009, GRMZM2G134863, AC217499.3_FG001, GRMZM2G063435, GRMZM2G399421, GRMZM2G002863, GRMZM2G123308, GRMZM2G020187, GRMZM5G821968, GRMZM2G091558,
GRMZM2G310261, GRMZM2G019356, GRMZM2G053210, GRMZM6G112751, GRMZM2G141785, GRMZM2G441347, GRMZM2G448957, GRMZM2G151671, GRMZM2G064984, GRMZM2G125893, GRMZM2G051793, GRMZM2G331316, GRMZM2G151955, GRMZM2G052650, GRMZM2G138259, GRMZM2G059012, GRMZM2G036764, GRMZM2G104649, GRMZM2G033649, GRMZM2G339540, GRMZM2G088242, GRMZM2G025648, GRMZM2G046961, GRMZM2G036685, GRMZM2G057208,
GRMZM2G168115, GRMZM2G134251, GRMZM2G702844, AC191048.2_FG006, GRMZM2G441583, AC235544.1_FG004, GRMZM2G425427, GRMZM2G078465, GRMZM2G472708, GRMZM2G175273, GRMZM2G085582, GRMZM2G002531, GRMZM2G061103, GRMZM2G078373, GRMZM2G103740, GRMZM2G703858, GRMZM2G126218, GRMZM2G075140, GRMZM2G023847, GRMZM2G006626, GRMZM2G084812, GRMZM2G068471, GRMZM2G015727, GRMZM2G077401, GRMZM5G880747,
GRMZM2G125037, GRMZM2G436707, GRMZM2G088994, GRMZM2G166507, GRMZM2G094586, GRMZM2G078804, GRMZM2G143352, GRMZM2G311914, GRMZM2G051406, GRMZM2G174430, GRMZM2G091648, AC208411.3_FG013, GRMZM2G113252, GRMZM2G140994, GRMZM2G126860, GRMZM5G844173, GRMZM5G871631, GRMZM2G015989, GRMZM2G017636, AC155377.1_FG001, AC188195.2_FG004, AC195340.3_FG005, GRMZM2G026355, GRMZM2G119359, GRMZM2G503719,
GRMZM2G070079, GRMZM2G523169, GRMZM2G421470, GRMZM2G461279, GRMZM2G310144, GRMZM2G095663, GRMZM2G037379, GRMZM2G700897, GRMZM5G889326, GRMZM2G038880, GRMZM2G442920, GRMZM2G703543, GRMZM2G049238, GRMZM2G432060, GRMZM5G821439, GRMZM2G110299, GRMZM2G008209, GRMZM2G014720, GRMZM2G164797, GRMZM2G089699, GRMZM2G326147, GRMZM6G412501, GRMZM2G136538, GRMZM5G827566, AC182838.3_FG006,
GRMZM2G431306, GRMZM2G073950, GRMZM2G702503, GRMZM2G085939, GRMZM2G440529, GRMZM2G070429, AC233956.1_FG002, GRMZM2G154845, GRMZM2G077498, GRMZM2G057459, GRMZM2G102779, GRMZM5G838196, GRMZM2G011479, GRMZM2G164759, GRMZM2G110395, GRMZM2G136158, GRMZM2G701392, AC194480.3_FG001, GRMZM2G104741, GRMZM2G115176, GRMZM2G157177, MIR159i, GRMZM2G084739, GRMZM2G171622, GRMZM2G400382,
GRMZM2G142119, GRMZM2G314593, GRMZM2G377589, GRMZM2G097316, GRMZM2G077858, MIR159k, GRMZM2G395778, GRMZM2G049895, GRMZM2G037150, GRMZM2G317584, GRMZM2G136455, GRMZM2G018595, GRMZM2G144245, GRMZM5G820423, GRMZM2G423927, GRMZM5G885710, GRMZM2G030945, GRMZM2G132069, GRMZM2G160370, MURE, GRMZM2G049109, GRMZM2G001514, GRMZM2G064638, GRMZM2G180122, GRMZM2G329776,
GRMZM2G136872, GRMZM2G043802, GRMZM2G169953, GRMZM2G124441, GRMZM2G301805, GRMZM2G402002, GRMZM6G198866, GRMZM2G166695, GRMZM2G326663, GRMZM2G334336, GRMZM2G149587, GRMZM2G089029, GRMZM2G119300, GRMZM2G134044, GRMZM2G152516, GRMZM2G060536, GRMZM2G030080, GRMZM2G049424, GRMZM2G702783, GRMZM2G568427, GRMZM2G002815, AC211657.3_FG004, GRMZM2G370985, GRMZM2G096171, GRMZM2G076389,
GRMZM2G045128, GRMZM2G079306, GRMZM2G129147, GRMZM2G075996, GRMZM2G133070, GRMZM5G843893, GRMZM2G113421, GRMZM2G353548, GRMZM2G024109, GRMZM2G128426, GRMZM2G324640, GRMZM2G117677, GRMZM2G305159, GRMZM2G134020, GRMZM2G446960, GRMZM2G120572, GRMZM2G438080, GRMZM5G893912, GRMZM2G056431, GRMZM2G076034, GRMZM2G020216, GRMZM5G869269, GRMZM2G093399, GRMZM2G136025, GRMZM2G118037,
GRMZM2G040858, GRMZM2G061447, GRMZM2G171406, GRMZM5G815176, GRMZM2G176548, GRMZM2G018992, GRMZM2G157729, GRMZM2G085189, GRMZM2G006752, GRMZM5G832491, GRMZM2G301246, GRMZM2G122357, GRMZM2G041310, GRMZM5G819919, GRMZM2G058884, GRMZM2G009717, GRMZM2G027851, GRMZM2G460090, GRMZM2G181415, GRMZM2G358931, GRMZM2G300924, GRMZM2G117392, GRMZM2G180811, GRMZM6G279688, GRMZM5G820255,
GRMZM2G131205, GRMZM2G468593, GRMZM2G031850, GRMZM2G004878, GRMZM2G418766, GRMZM2G015021, GRMZM2G413857, GRMZM2G152526, GRMZM2G131988, GRMZM2G136219, GRMZM2G146720, GRMZM5G880069, GRMZM5G854301, GRMZM2G470882, GRMZM2G145753, GRMZM2G417455, GRMZM2G048067, GRMZM2G147603, GRMZM2G469771, GRMZM5G862453, AC214743.3_FG002, GRMZM2G168980, GRMZM2G457929, GRMZM2G129361, GRMZM2G355098,
GRMZM2G015856, GRMZM2G133895, GRMZM5G824920, GRMZM2G103972, GRMZM2G367008, GRMZM2G371606, GRMZM2G353276, GRMZM2G074236, GRMZM2G133053, GRMZM5G832166, GRMZM2G469175, GRMZM2G145300, GRMZM2G157334, GRMZM2G125455, GRMZM2G081924, GRMZM2G074386, GRMZM2G422649, GRMZM2G170612, GRMZM2G327427, GRMZM2G138220, GRMZM2G031057, GRMZM2G025072, GRMZM2G021796, GRMZM2G410567, GRMZM2G100700,
AC187142.3_FG007, GRMZM5G843302, GRMZM2G127690, GRMZM5G812361, GRMZM2G367330, GRMZM2G160556, GRMZM2G060742, GRMZM2G067710, GRMZM2G026568, GRMZM2G151921, GRMZM2G048192, GRMZM2G048161, AC198418.3_FG005, GRMZM2G377217, GRMZM2G099669, GRMZM2G396632, GRMZM2G451672, AC190685.3_FG005, GRMZM2G406089, GRMZM5G810191, GRMZM2G060045, GRMZM2G005251, GRMZM2G118641, GRMZM2G154119, GRMZM2G000520,
GRMZM2G346346, GRMZM2G405064, GRMZM2G164185, GRMZM2G702517, GRMZM2G321420, GRMZM6G132224, MIR397b, GRMZM2G325238, GRMZM2G082653, GRMZM2G469969, GRMZM2G015708, GRMZM2G110500, GRMZM2G055789, GRMZM2G003389, GRMZM2G042538, GRMZM2G056424, GRMZM2G700655, GRMZM2G053711, GRMZM2G163848, GRMZM2G013790, GRMZM2G170307, GRMZM2G391795, GRMZM2G174739, GRMZM2G470862, GRMZM2G089159,
GRMZM2G096269, GRMZM2G460371, AC194856.3_FG007, GRMZM2G059029, GRMZM2G070264, AC204271.3_FG003, GRMZM2G033489, GRMZM2G164967, GRMZM2G433767, GRMZM2G137984, GRMZM2G047104, GRMZM2G363319, GRMZM2G163233, GRMZM5G870446, GRMZM2G335601, GRMZM2G133203, GRMZM2G315150, GRMZM2G142019, GRMZM2G421649, GRMZM2G133646, AC210013.4_FG014, GRMZM5G896832, GRMZM2G087256, GRMZM2G118355, GRMZM2G085361,
GRMZM2G049950, GRMZM2G028672, GRMZM2G009365, GRMZM2G134134, GRMZM2G039895, GRMZM5G848739, GRMZM2G117700, GRMZM2G005278, GRMZM2G023387, GRMZM2G143745, GRMZM2G139600, AC215201.3_FG005, GRMZM2G180211, GRMZM2G154048, GRMZM2G038313, GRMZM2G352159, GRMZM2G171365, GRMZM2G071249, GRMZM2G048926, GRMZM2G001551, GRMZM2G441254, GRMZM2G138178, GRMZM2G035890, GRMZM2G309048, GRMZM2G010349,
AC233939.1_FG004, GRMZM2G020040, GRMZM5G811680, GRMZM2G002858, GRMZM2G099502, GRMZM2G700307, GRMZM2G453152, GRMZM2G392624, GRMZM2G126196, GRMZM2G173928, GRMZM2G453008, GRMZM2G041961, GRMZM5G827575, GRMZM2G072780, GRMZM2G041356, GRMZM2G019689, GRMZM2G392176, GRMZM2G112629, GRMZM2G079013, GRMZM2G035741, GRMZM2G133819, GRMZM2G171401, GRMZM2G107228, GRMZM2G096372, GRMZM2G041876

Regulon: GRMZM2G171365 targets
Family: M-type_MADS
